MapMan bin: RNA processing > RNA modification > tRNA methylation > tRNA guanosine-methyltransferase (TRM1)
Species: Selaginella moellendorffii
Database: MapMan bin assignment (PLAZA 5.0)
Identifier: 16.5.7.6
Parent bin: RNA processing > RNA modification > tRNA methylation

Genes assigned to this bin (1):
- SMO203G0237
